Coenzyme metabolism > tetrapyrrol biosynthesis > 5-aminolevulinic acid formation > glutamyl-tRNA reductase regulation > regulatory factor (FLU)
Gossypium hirsutum, MapMan bin assignment (PLAZA 5.0)

Identifier: 7.12.1.3.1
Parent bin: Coenzyme metabolism > tetrapyrrol biosynthesis > 5-aminolevulinic acid formation > glutamyl-tRNA reductase regulation

Genes assigned to this bin (6):
- Gohir.D07G090325
- Gohir.A05G138800
- Gohir.A06G193900
- Gohir.D06G201700
- Gohir.D05G141000
- Gohir.D08G096333
